# C5-Branched dibasic acid metabolism - Gleimia europaea
KEGG pathway geu00660
Organism: Gleimia europaea (Prokaryotes > Bacteria > Actinomycetota > Gleimia)
Projected from a reference pathway through KEGG orthologs, so not all of it need apply to this organism.
Class: Metabolism > Carbohydrate metabolism

## Reactions
  Pyruvate => (S)-2-Acetolactate. (S)-2-Acetolactate + CO2 <=> 2 Pyruvate (R00226, EC 2.2.1.6). Catalysed by acetolactate synthase I/II/III large subunit: CJ185_002600; acetolactate synthase I/III small subunit: ilvN (CJ185_002605).
  Itaconate <=> Itaconyl-CoA. ATP + Itaconate + CoA <=> ADP + Orthophosphate + Itaconyl-CoA (R02404, EC 6.2.1.5). Catalysed by succinyl-CoA synthetase alpha subunit: sucD (CJ185_001885); succinyl-CoA synthetase beta subunit: sucC (CJ185_001880).
